# RNA biosynthesis > transcriptional regulation > GRF-GIF transcription factor complex > cofactor component GIF

Organism: Spirodela polyrhiza
Source: MapMan bin assignment (PLAZA 5.0)

Genes assigned to this bin (2):
- Spipo4G0027400
- Spipo24G0020100

Identifier: 15.5.50.2
Parent bin: RNA biosynthesis > transcriptional regulation > GRF-GIF transcription factor complex
